Histidine biosynthesis in Pistricoccus aurantiacus CBA4606

Genome GCF_007954585.1 (Gammaproteobacteria); 10 of 11 orthologous groups present.

- PrsA, Phosphoribosylpyrophosphate synthetase (COG0462; EC 2.7.6.1): FGL86_RS14955 (WP_147186229.1, 309 aa)
  D-ribose 5-phosphate + ATP = 5-phospho-alpha-D-ribose 1-diphosphate + AMP + H(+)
- HisG, ATP phosphoribosyltransferase (COG0040; EC 2.4.2.17): FGL86_RS14720 (WP_147185329.1, 219 aa)
  1-(5-phospho-beta-D-ribosyl)-ATP + diphosphate = 5-phospho-alpha-D-ribose 1-diphosphate + ATP
- HisI2, Phosphoribosyl-ATP pyrophosphohydrolase (COG0140; EC 3.6.1.31): FGL86_RS06775 (WP_147183867.1, 112 aa)
  1-(5-phospho-beta-D-ribosyl)-ATP + H2O = 1-(5-phospho-beta-D-ribosyl)-5'-AMP + diphosphate + H(+)
- HisI1, Phosphoribosyl-AMP cyclohydrolase (COG0139; EC 3.5.4.19): FGL86_RS13445 (WP_147185031.1, 146 aa)
  1-(5-phospho-beta-D-ribosyl)-5'-AMP + H2O = 1-(5-phospho-beta-D-ribosyl)-5-[(5-phospho-beta-D-ribosylamino)methylideneamino]imidazole-4-carboxamide
- HisA, Phosphoribosylformimino-5-aminoimidazole carboxamide ribonucleotide (ProFAR) isomerase (COG0106; EC 5.3.1.16): FGL86_RS05565 (WP_147183660.1, 257 aa)
  1-(5-phospho-beta-D-ribosyl)-5-[(5-phospho-beta-D-ribosylamino)methylideneamino]imidazole-4-carboxamide = 5-[(5-phospho-1-deoxy-D-ribulos-1-ylimino)methylamino]-1-(5-phospho-beta-D-ribosyl)imidazole-4-carboxamide
- HisF, Imidazole glycerol-phosphate, synthase subunit (COG0107; EC 4.3.2.10): FGL86_RS05560 (WP_147183659.1, 257 aa)
  5-[(5-phospho-1-deoxy-D-ribulos-1-ylimino)methylamino]-1-(5-phospho-beta-D-ribosyl)imidazole-4-carboxamide + L-glutamine = D-erythro-1-(imidazol-4-yl)glycerol 3-phosphate + 5-amino-1-(5-phospho-beta-D-ribosyl)imidazole-4-carboxamide + L-glutamate + H(+)
- HisH, Imidazole glycerol-phosphate synthase, glutamine amidotransferase subunit (COG0118; EC 4.3.2.10): FGL86_RS05570 (WP_147183661.1, 213 aa)
  5-[(5-phospho-1-deoxy-D-ribulos-1-ylimino)methylamino]-1-(5-phospho-beta-D-ribosyl)imidazole-4-carboxamide + L-glutamine = D-erythro-1-(imidazol-4-yl)glycerol 3-phosphate + 5-amino-1-(5-phospho-beta-D-ribosyl)imidazole-4-carboxamide + L-glutamate + H(+)
- HisB2, Imidazole glycerol-phosphate dehydratase (COG0131; EC 4.2.1.19): FGL86_RS05575 (WP_147183662.1, 197 aa)
  D-erythro-1-(imidazol-4-yl)glycerol 3-phosphate = 3-(imidazol-4-yl)-2-oxopropyl phosphate + H2O
- HisB1/GmhB, Histidinol phosphatase, HAD superfamily (COG0241; EC 3.1.3.15): FGL86_RS04290 (WP_147183437.1, 185 aa)
  L-histidinol phosphate + H2O = L-histidinol + phosphate
- HisD, Histidinol dehydrogenase (COG0141; EC 1.1.1.23): FGL86_RS14715 (WP_186764415.1, 444 aa), FGL86_RS17205 (WP_222433770.1, 140 aa), FGL86_RS17225 (WP_281288527.1, 438 aa)
  L-histidinol + 2 NAD(+) + H2O = L-histidine + 2 NADH + 3 H(+)
Not found in this genome: HIS2 (COG1387)
